L-cysteine biosynthesis in Enterovibrio nigricans DSM 22720

Class: Amino-acid biosynthesis. Proteins placed by automatic annotation (unreviewed entries).

Sub-pathway: L-cysteine from L-serine
Step 1 of 2: serine O-acetyltransferase (EC 2.3.1.30). Genes: SAMN02745132_01083 (A0A1T4U9H2)
  L-serine + acetyl-CoA = O-acetyl-L-serine + CoA [RHEA:24560]
Step 2 of 2: cysteine synthase (EC 2.5.1.47). Genes: SAMN02745132_02126 (A0A1T4UNS1)
  O-acetyl-L-serine + hydrogen sulfide = L-cysteine + acetate [RHEA:14829]
